Pathway: Vitamin B6 metabolism - Staphylococcus kloosii
KEGG pathway skl00750
Organism: Staphylococcus kloosii (Prokaryotes > Bacteria > Bacilli > Staphylococcus)
The steps and any description are KEGG's general ones. This genome's genes are matched to them by orthology.
Class: Metabolism > Metabolism of cofactors and vitamins

[Reactions]
- D-Ribose 5-phosphate + D-Glyceraldehyde 3-phosphate + L-Glutamine => Pyridoxal phosphate. D-Ribose 5-phosphate + D-Glyceraldehyde 3-phosphate + L-Glutamine <=> Pyridoxal phosphate + L-Glutamate + 3 H2O + Orthophosphate (R10089, EC 4.3.3.6). Catalysed by pyridoxal 5'-phosphate synthase pdxS subunit: C7J89_13065; pyridoxal 5'-phosphate synthase pdxT subunit: pdxT (C7J89_13060).
- O-Phospho-4-hydroxy-L-threonine => 4-Hydroxy-L-threonine. O-Phospho-4-hydroxy-L-threonine + H2O <=> 4-Hydroxy-L-threonine + Orthophosphate (R05086, EC 4.2.3.1). Catalysed by threonine synthase: C7J89_09175.
- Pyridoxal => Pyridoxal phosphate. ATP + Pyridoxal <=> ADP + Pyridoxal phosphate (R00174, EC 2.7.1.35). Catalysed by pyridoxine kinase: thiD (C7J89_12560).
- Pyridoxine => Pyridoxine phosphate. ATP + Pyridoxine <=> ADP + Pyridoxine phosphate (R01909, EC 2.7.1.35). Catalysed by pyridoxine kinase: thiD.
- Pyridoxamine => Pyridoxamine phosphate. ATP + Pyridoxamine <=> ADP + Pyridoxamine phosphate (R02493, EC 2.7.1.35). Catalysed by pyridoxine kinase: thiD.

[Modules complete in this genome]
- Pyridoxal phosphate biosynthesis, R5P + glyceraldehyde-3P + glutamine => pyridoxal-P (M00916)
